Lipoprotein biosynthesis (signal peptide cleavage) in Dyella thiooxydans

Class: Protein modification. Proteins placed by automatic annotation (unreviewed entries).

Other members. Genes: lspA (ATSB10_12060, A0A160MZB1)
